K4CRZ6
Organism: Solanum lycopersicum

Ligands in cell-cell communication lists:
- GPA1 (Guanine nucleotide-binding protein alpha-1 subunit): listed by PlantPhoneDB; from orthologs
- HSC80 (Heat shock cognate protein 80): listed by PlantPhoneDB; from orthologs
- K4ASZ8: listed by PlantPhoneDB; from orthologs
- K4AVQ8: listed by PlantPhoneDB; from orthologs
- K4BA04: listed by PlantPhoneDB; from orthologs
- K4BDA5: listed by PlantPhoneDB; from orthologs
- K4BEL1: listed by PlantPhoneDB; from orthologs
- K4BL29: listed by PlantPhoneDB; from orthologs
- K4BL32: listed by PlantPhoneDB; from orthologs
- K4BL34: listed by PlantPhoneDB; from orthologs
- K4BL37: listed by PlantPhoneDB; from orthologs
- K4BN76: listed by PlantPhoneDB; from orthologs
- K4BNY3: listed by PlantPhoneDB; from orthologs
- K4BUW7: listed by PlantPhoneDB; from orthologs
- K4BV68: listed by PlantPhoneDB; from orthologs
- K4BVN6: listed by PlantPhoneDB; from orthologs
- K4BW50: listed by PlantPhoneDB; from orthologs
- K4C3T2: listed by PlantPhoneDB; from orthologs
- K4C3T4: listed by PlantPhoneDB; from orthologs
- K4C591: listed by PlantPhoneDB; from orthologs
- K4CHI8: listed by PlantPhoneDB; from orthologs
- K4CKR2: listed by PlantPhoneDB; from orthologs
- K4CTP5: listed by PlantPhoneDB; from orthologs
- K4CWU8: listed by PlantPhoneDB; from orthologs
- K4CXH9: listed by PlantPhoneDB; from orthologs
- K4CXW2: listed by PlantPhoneDB; from orthologs
- K4DF65: listed by PlantPhoneDB; from orthologs
- K4DHR7: listed by PlantPhoneDB; from orthologs
- K4DHS4: listed by PlantPhoneDB; from orthologs
- LOC101264237: listed by PlantPhoneDB; from orthologs
- LOC101265661: listed by PlantPhoneDB; from orthologs
- LOC101266209: listed by PlantPhoneDB; from orthologs
- Q6UJX4: listed by PlantPhoneDB; from orthologs
- UBI3 (Ubiquitin-ribosomal protein eS31 fusion protein): listed by PlantPhoneDB; from orthologs